Protein lipoylation via exogenous pathway in Achromobacter dolens

Class: Protein modification. Proteins placed by automatic annotation (unreviewed entries).

Sub-pathway: protein N(6)-(lipoyl)lysine from lipoate
Step 1 of 2: lipoate--protein ligase (EC 6.3.1.20). Genes: LMG26841_04579 (A0A6S7EBG9)
  L-lysyl-[lipoyl-carrier protein] + (R)-lipoate + ATP = N(6)-[(R)-lipoyl]-L-lysyl-[lipoyl-carrier protein] + AMP + diphosphate + H(+) [RHEA:49288]
